Isoprenoid biosynthesis in Biomaibacter acetigenes SK-G1

Genome GCF_003691585.1 (Clostridia); 10 of 18 orthologous groups present.

- GpsA, Glycerol-3-phosphate dehydrogenase (COG0240; EC 1.1.1.94): D2962_RS05115 (WP_122014342.1, 337 aa), D2962_RS06875 (WP_120766622.1, 343 aa)
- DAK1, Dihydroxyacetone kinase (COG2376; EC 2.7.1.29;EC 2.7.1.121): D2962_RS14765 (WP_122015430.1, 215 aa), D2962_RS14770 (WP_122015431.1, 332 aa)
- GldA, Glycerol dehydrogenase (COG0371; EC 1.1.1.6): D2962_RS01020 (WP_122013845.1, 363 aa)
- LldD, Isopentenyl-diphosphate delta-isomerase (COG1304; EC 5.3.3.2): D2962_RS03630 (WP_245985017.1, 337 aa), D2962_RS08445 (WP_122014736.1, 348 aa)
- IspA, Geranylgeranyl pyrophosphate synthase (COG0142; EC 2.5.1.10): D2962_RS08785 (WP_245984543.1, 296 aa), D2962_RS11240 (WP_245984640.1, 321 aa), D2962_RS16780 (WP_245985154.1, 322 aa)
- IspD, 2-C-methyl-D-erythritol 4-phosphate cytidylyltransferase (COG1211; EC 2.7.7.60): D2962_RS16065 (WP_120765930.1, 233 aa)
- IspE, 4-diphosphocytidyl-2-C-methyl-D-erythritol 2-phosphate synthase (COG1947; EC 2.7.1.148): D2962_RS00500 (WP_122013789.1, 284 aa)
- IspF, 2-C-methyl-D-erythritol 2,4-cyclodiphosphate synthase (COG0245; EC 4.6.1.12): D2962_RS16060 (WP_120765929.1, 157 aa)
- IspG, 4-hydroxy-3-methylbut-2-enyl diphosphate synthase IspG/GcpE (COG0821; EC 1.17.7.1;EC 1.17.7.3): D2962_RS07610 (WP_122014632.1, 358 aa)
- IspH, 4-Hydroxy-3-methylbut-2-enyl diphosphate reductase IspH (COG0761; EC 1.17.7.4): D2962_RS08450 (WP_245984994.1, 655 aa), D2962_RS18475 (WP_245985048.1, 41 aa)
Not found in this genome: GlpA (COG0578), PksG (COG3425), HMG1 (COG1257), ERG12 (COG1577), ERG8 (COG3890), MVD1 (COG3407), Idi (COG1443), Dxr (COG0743)
